Organism: Micromonospora rifamycinica. Proteins placed by automatic annotation (unreviewed entries).

Member: glycerol-3-phosphate dehydrogenase [NAD(P)(+)] (EC 1.1.1.94); glycerol-3-phosphate dehydrogenase (NAD(+)) (EC 1.1.1.8). Genes: gpsA (GA0070623_2355, A0A109IIA5)
  sn-glycerol 3-phosphate + NAD(+) = dihydroxyacetone phosphate + NADH + H(+) [RHEA:11092]
  sn-glycerol 3-phosphate + NADP(+) = dihydroxyacetone phosphate + NADPH + H(+) [RHEA:11096]

Pathway: glycerophospholipid metabolism (membrane lipid metabolism) in Micromonospora rifamycinica.
